Vesicle trafficking > post-Golgi trafficking > vesicle tethering > HOPS/CORVET tethering complexes > component VPS16/VCL1
Lupinus albus, MapMan bin assignment (PLAZA 5.0)

Identifier: 22.3.4.9.2
Parent bin: Vesicle trafficking > post-Golgi trafficking > vesicle tethering > HOPS/CORVET tethering complexes

Genes assigned to this bin (1):
- Lalb_Chr07g0191281
